EMBL GEMs Amycolatopsis balhimycina FH 1894 DSM 44591: Glycine, serine, alanine, and threonine metabolism
Organism: Amycolatopsis balhimycina FH 1894 DSM 44591
3 reactions and 3 genes.
The model file names no subsystems; reactions are grouped by the subsystem or pathway that their identifiers have in BiGG, VMH, KEGG or MetaCyc, so a group may be only a fragment of its pathway.

1. HSDx, EC 1.1.1.3
   L-Homoserine + NAD+ <=> L-Aspartate 4-semialdehyde + H+ + NADH  (cytosol)
   Genes: WP_084641573.1

2. L-allo-Threonine Aldolase, EC 4.1.2.5
   L-Allo-threonine => Acetaldehyde + Glycine  (cytosol)
   Genes: WP_020642276.1

3. Threonine aldolase, EC 4.1.2.5
   L-Threonine => Acetaldehyde + Glycine  (cytosol)
   Genes: WP_020641962.1 or WP_020642276.1

Genes: WP_084641573.1, WP_020642276.1, WP_020641962.1